LPS O-antigen biosynthesis in Vreelandella hamiltonii

Class: Bacterial outer membrane biogenesis. Proteins placed by automatic annotation (unreviewed entries).

Member: dTDP-4-dehydrorhamnose reductase (EC 1.1.1.133). Genes: GCM10007157_35380 (A0A8H9M1K5)
  dTDP-beta-L-rhamnose + NADP(+) = dTDP-4-dehydro-beta-L-rhamnose + NADPH + H(+) [RHEA:21796]
